A KEGG organism pathway
Organism: Erythranthe guttata (spotted monkey flower) (Eukaryotes > Plants > Eudicots > Lopseed family)
The steps and any description are KEGG's general ones. This genome's genes are matched to them by orthology.

Reactions:
- trans-2,3-Dehydroacyl-CoA => Acyl-CoA. Acyl-CoA + NADP+ <=> trans-2,3-Dehydroacyl-CoA + NADPH + H+ (R07162, EC 1.3.1.38). Catalysed by mitochondrial enoyl-[acyl-carrier protein] reductase / trans-2-enoyl-CoA reductase: 105949143.
- trans-Hex-2-enoyl-CoA => Hexanoyl-CoA. trans-Hex-2-enoyl-CoA + NADPH + H+ <=> Hexanoyl-CoA + NADP+ (R06985, EC 1.3.1.38). Catalysed by mitochondrial enoyl-[acyl-carrier protein] reductase / trans-2-enoyl-CoA reductase: 105949143.
- trans-Oct-2-enoyl-CoA => Octanoyl-CoA. Octanoyl-CoA + NADP+ <=> trans-Oct-2-enoyl-CoA + NADPH + H+ (R03776, EC 1.3.1.38). Catalysed by mitochondrial enoyl-[acyl-carrier protein] reductase / trans-2-enoyl-CoA reductase: 105949143.
- trans-Dec-2-enoyl-CoA => Decanoyl-CoA. Decanoyl-CoA + NADP+ <=> trans-Dec-2-enoyl-CoA + NADPH + H+ (R04753, EC 1.3.1.38). Catalysed by mitochondrial enoyl-[acyl-carrier protein] reductase / trans-2-enoyl-CoA reductase: 105949143.
- 2-trans-Dodecenoyl-CoA => Lauroyl-CoA. Lauroyl-CoA + NADP+ <=> 2-trans-Dodecenoyl-CoA + NADPH + H+ (R03856, EC 1.3.1.38). Catalysed by mitochondrial enoyl-[acyl-carrier protein] reductase / trans-2-enoyl-CoA reductase: 105949143.
- trans-Tetradec-2-enoyl-CoA => Tetradecanoyl-CoA. Tetradecanoyl-CoA + NADP+ <=> trans-Tetradec-2-enoyl-CoA + NADPH + H+ (R03989, EC 1.3.1.38). Catalysed by mitochondrial enoyl-[acyl-carrier protein] reductase / trans-2-enoyl-CoA reductase: 105949143.
- trans-Hexadec-2-enoyl-CoA => Palmitoyl-CoA. Palmitoyl-CoA + NADP+ <=> trans-Hexadec-2-enoyl-CoA + NADPH + H+ (R01278, EC 1.3.1.38). Catalysed by mitochondrial enoyl-[acyl-carrier protein] reductase / trans-2-enoyl-CoA reductase: 105949143.
- Palmitoyl-CoA => Hexadecanoic acid. Palmitoyl-CoA + H2O <=> CoA + Hexadecanoic acid (R01274, EC 3.1.2.2, 3.1.2.22). Catalysed by acyl-coenzyme A thioesterase 1/2/4: 105960549; palmitoyl-protein thioesterase: 105948609, 105948610, 105948611, 105948662, 105963645.
- Malonyl-CoA + Very-long-chain acyl-CoA => Very-long-chain 3-oxoacyl-CoA. Very-long-chain acyl-CoA + Malonyl-CoA <=> Very-long-chain 3-oxoacyl-CoA + CO2 + CoA (R10825, EC 2.3.1.199). Catalysed by 3-ketoacyl-CoA synthase: 105953274, 105953277, KCS4 (105966073), 105955394, 105968106, 105969896, 105969899, KCS7 (105970067), KCS3 (105959167), 105971935, 105949174, 105961105, 105961299, 105974299, KCS10 (105975204), KCS11 (105975300), KCS1 (105963951), 105952348.
- Very-long-chain 3-oxoacyl-CoA => Very-long-chain (3R)-3-hydroxyacyl-CoA. Very-long-chain (3R)-3-hydroxyacyl-CoA + NADP+ <=> Very-long-chain 3-oxoacyl-CoA + NADPH + H+ (R10826, EC 1.1.1.330). Catalysed by 17beta-estradiol 17-dehydrogenase / very-long-chain 3-oxoacyl-CoA reductase: 105969980, 105970987, 105974769.
- Very-long-chain (3R)-3-hydroxyacyl-CoA => Very-long-chain trans-2,3-dehydroacyl-CoA. Very-long-chain (3R)-3-hydroxyacyl-CoA <=> Very-long-chain trans-2,3-dehydroacyl-CoA + H2O (R10827, EC 4.2.1.134). Catalysed by very-long-chain (3R)-3-hydroxyacyl-CoA dehydratase: PAS2 (105957372), 105949163.
- Very-long-chain trans-2,3-dehydroacyl-CoA => Long-chain acyl-CoA. Very-long-chain acyl-CoA + NADP+ <=> Very-long-chain trans-2,3-dehydroacyl-CoA + NADPH + H+ (R10828, EC 1.3.1.93). Catalysed by very-long-chain enoyl-CoA reductase: CER10 (105962734).
- Long-chain acyl-CoA => Long-chain fatty acid. Long-chain acyl-CoA + H2O <=> Long-chain fatty acid + CoA (R09450, EC 3.1.2.2). Catalysed by acyl-coenzyme A thioesterase 1/2/4: 105960549.

The pathway described above: Fatty acid elongation - Erythranthe guttata (spotted monkey flower)
KEGG pathway egt00062
Class: Metabolism > Lipid metabolism

Modules complete in this genome:
- Fatty acid elongation in endoplasmic reticulum (M00415)
